L-proline biosynthesis in Hyphomonas hirschiana VP5

Class: Amino-acid biosynthesis. Proteins placed by automatic annotation (unreviewed entries).

Sub-pathway: L-glutamate 5-semialdehyde from L-glutamate
Step 1 of 2: glutamate 5-kinase (EC 2.7.2.11). Genes: proB (HHI_06759, A0A059FXV8)
  L-glutamate + ATP = L-glutamyl 5-phosphate + ADP [RHEA:14877]
Step 2 of 2: glutamate-5-semialdehyde dehydrogenase (EC 1.2.1.41). Genes: proA (HHI_11744, A0A059FMK2)
  L-glutamate 5-semialdehyde + phosphate + NADP(+) = L-glutamyl 5-phosphate + NADPH + H(+) [RHEA:19541]

Sub-pathway: L-proline from L-glutamate 5-semialdehyde
Step 1 of 1: pyrroline-5-carboxylate reductase (EC 1.5.1.2). Genes: proC (HHI_02782, A0A059FYI0)
  L-proline + NADP(+) = (S)-1-pyrroline-5-carboxylate + NADPH + 2 H(+) [RHEA:14109]
  L-proline + NAD(+) = (S)-1-pyrroline-5-carboxylate + NADH + 2 H(+) [RHEA:14105]
